Organism: Microbacterium oxydans. Proteins placed by automatic annotation (unreviewed entries).

Member: glucosamine-1-phosphate N-acetyltransferase (EC 2.3.1.157); UDP-N-acetylglucosamine diphosphorylase (EC 2.7.7.23). Genes: glmU_1 (RS83_02379, A0A0F0L6U4)
  alpha-D-glucosamine 1-phosphate + acetyl-CoA = N-acetyl-alpha-D-glucosamine 1-phosphate + CoA + H(+) [RHEA:13725]
  N-acetyl-alpha-D-glucosamine 1-phosphate + UTP + H(+) = UDP-N-acetyl-alpha-D-glucosamine + diphosphate [RHEA:13509]

Pathway: LPS lipid A biosynthesis (bacterial outer membrane biogenesis) in Microbacterium oxydans.
